Organism: Teredinibacter turnerae T7901. Proteins placed by automatic annotation (unreviewed entries).

Sub-pathway: AMP from IMP
Step 2 of 2: adenylosuccinate lyase (EC 4.3.2.2). Genes: purB (TERTU_1749, C5BU84)
  N(6)-(1,2-dicarboxyethyl)-AMP = fumarate + AMP [RHEA:16853]
  (2S)-2-[5-amino-1-(5-phospho-beta-D-ribosyl)imidazole-4-carboxamido]succinate = 5-amino-1-(5-phospho-beta-D-ribosyl)imidazole-4-carboxamide + fumarate [RHEA:23920]

Pathway: AMP biosynthesis via de novo pathway (purine metabolism) in Teredinibacter turnerae T7901.
